Organism: Halovulum dunhuangense. Proteins placed by automatic annotation (unreviewed entries).

Sub-pathway: IMP from 5-formamido-1-(5-phospho-D-ribosyl)imidazole-4-carboxamide
Step 1 of 1: IMP cyclohydrolase (EC 3.5.4.10); phosphoribosylaminoimidazolecarboxamide formyltransferase (EC 2.1.2.3). Genes: purH (HMH01_03910, A0A849KVV1)
  IMP + H2O = 5-formamido-1-(5-phospho-D-ribosyl)imidazole-4-carboxamide [RHEA:18445]
  (6R)-10-formyltetrahydrofolate + 5-amino-1-(5-phospho-beta-D-ribosyl)imidazole-4-carboxamide = 5-formamido-1-(5-phospho-D-ribosyl)imidazole-4-carboxamide + (6S)-5,6,7,8-tetrahydrofolate [RHEA:22192]

Sub-pathway: N(1)-(5-phospho-D-ribosyl)glycinamide from 5-phospho-alpha-D-ribose 1-diphosphate
Step 1 of 2: amidophosphoribosyltransferase (EC 2.4.2.14). Genes: purF (HMH01_15700, A0A849L736)
  5-phospho-beta-D-ribosylamine + L-glutamate + diphosphate = 5-phospho-alpha-D-ribose 1-diphosphate + L-glutamine + H2O [RHEA:14905]
Step 2 of 2: phosphoribosylamine--glycine ligase (EC 6.3.4.13). Genes: purD (HMH01_11275, A0A849L3P2)
  5-phospho-beta-D-ribosylamine + glycine + ATP = N(1)-(5-phospho-beta-D-ribosyl)glycinamide + ADP + phosphate + H(+) [RHEA:17453]

Sub-pathway: N(2)-formyl-N(1)-(5-phospho-D-ribosyl)glycinamide from N(1)-(5-phospho-D-ribosyl)glycinamide (10-formyl THF route)
Step 1 of 1: phosphoribosylglycinamide formyltransferase 1 (EC 2.1.2.2). Genes: purN (HMH01_10145, A0A849L3Q1)
  N(1)-(5-phospho-beta-D-ribosyl)glycinamide + (6R)-10-formyltetrahydrofolate = N(2)-formyl-N(1)-(5-phospho-beta-D-ribosyl)glycinamide + (6S)-5,6,7,8-tetrahydrofolate + H(+) [RHEA:15053]

Sub-pathway: 5-amino-1-(5-phospho-D-ribosyl)imidazole from N(2)-formyl-N(1)-(5-phospho-D-ribosyl)glycinamide
Step 1 of 2: phosphoribosylformylglycinamidine synthase (EC 6.3.5.3). Genes: purS (HMH01_09230, A0A849L2R6), purL (HMH01_15950, A0A849L788)
  N(2)-formyl-N(1)-(5-phospho-beta-D-ribosyl)glycinamide + L-glutamine + ATP + H2O = 2-formamido-N(1)-(5-O-phospho-beta-D-ribosyl)acetamidine + L-glutamate + ADP + phosphate + H(+) [RHEA:17129]
Step 1 of 2: phosphoribosylformylglycinamidine synthase (EC 6.3.5.3); glutaminase (EC 3.5.1.2). Genes: purQ (HMH01_09225, A0A849L2V0)
  N(2)-formyl-N(1)-(5-phospho-beta-D-ribosyl)glycinamide + L-glutamine + ATP + H2O = 2-formamido-N(1)-(5-O-phospho-beta-D-ribosyl)acetamidine + L-glutamate + ADP + phosphate + H(+) [RHEA:17129]
  L-glutamine + H2O = L-glutamate + NH4(+) [RHEA:15889]
Step 2 of 2: phosphoribosylformylglycinamidine cyclo-ligase (EC 6.3.3.1). Genes: purM (HMH01_10140, A0A849L380)
  2-formamido-N(1)-(5-O-phospho-beta-D-ribosyl)acetamidine + ATP = 5-amino-1-(5-phospho-beta-D-ribosyl)imidazole + ADP + phosphate + H(+) [RHEA:23032]

Sub-pathway: 5-amino-1-(5-phospho-D-ribosyl)imidazole-4-carboxylate from 5-amino-1-(5-phospho-D-ribosyl)imidazole (N5-CAIR route)
Step 1 of 2: 5-(carboxyamino)imidazole ribonucleotide synthase (EC 6.3.4.18). Genes: purK (HMH01_03680, A0A849KZE7)
  5-amino-1-(5-phospho-beta-D-ribosyl)imidazole + hydrogencarbonate + ATP = 5-carboxyamino-1-(5-phospho-D-ribosyl)imidazole + ADP + phosphate + 2 H(+) [RHEA:19317]
Step 2 of 2: 5-(carboxyamino)imidazole ribonucleotide mutase (EC 5.4.99.18). Genes: purE (HMH01_03685, A0A849KR33)
  5-carboxyamino-1-(5-phospho-D-ribosyl)imidazole + H(+) = 5-amino-1-(5-phospho-D-ribosyl)imidazole-4-carboxylate [RHEA:13193]

Sub-pathway: 5-amino-1-(5-phospho-D-ribosyl)imidazole-4-carboxamide from 5-amino-1-(5-phospho-D-ribosyl)imidazole-4-carboxylate
Step 1 of 2: phosphoribosylaminoimidazolesuccinocarboxamide synthase (EC 6.3.2.6). Genes: purC (HMH01_09235, A0A849L338)
  5-amino-1-(5-phospho-D-ribosyl)imidazole-4-carboxylate + L-aspartate + ATP = (2S)-2-[5-amino-1-(5-phospho-beta-D-ribosyl)imidazole-4-carboxamido]succinate + ADP + phosphate + 2 H(+) [RHEA:22628]
Step 2 of 2: adenylosuccinate lyase (EC 4.3.2.2). Genes: HMH01_09255 (A0A849L354)
  N(6)-(1,2-dicarboxyethyl)-AMP = fumarate + AMP [RHEA:16853]
  (2S)-2-[5-amino-1-(5-phospho-beta-D-ribosyl)imidazole-4-carboxamido]succinate = 5-amino-1-(5-phospho-beta-D-ribosyl)imidazole-4-carboxamide + fumarate [RHEA:23920]

Pathway: IMP biosynthesis via de novo pathway (purine metabolism) in Halovulum dunhuangense.
